Non-phosphorylated Entner-Doudoroff pathway in Pelagibacterium halotolerans B2

Genome GCF_000230555.1 (Alphaproteobacteria); 7 of 11 orthologous groups present.

- Gdh, Glucose 1-dehydrogenase (COG1063; EC 1.1.1.47): KKY_RS02705 (WP_041529025.1, 346 aa), KKY_RS18755 (WP_014132970.1, 379 aa)
  (1) D-glucose + NADP(+) = D-glucono-1,5-lactone + NADPH + H(+). (2) D-glucose + NAD(+) = D-glucono-1,5-lactone + NADH + H(+)
- Gld, Glucose 1-dehydrogenase (COG2303; EC 1.1.5.9): KKY_RS06050 (WP_014130433.1, 540 aa)
  a quinone + D-glucose = D-glucono-1,5-lactone + a quinol
- Gnl, Gluconolactonase (COG3386; EC 3.1.1.17): KKY_RS01015 (WP_014129405.1, 287 aa), KKY_RS01190 (WP_014129442.1, 295 aa), KKY_RS05680 (WP_014130360.1, 309 aa), KKY_RS17370 (WP_014132696.1, 289 aa)
  D-glucono-1,5-lactone + H2O = D-gluconate + H(+)
- GntK, Gluconate kinase (COG3265; EC 2.7.1.12): KKY_RS08660 (WP_014130947.1, 173 aa)
  D-gluconate + ATP = 6-phospho-D-gluconate + ADP + H(+)
- GntF, Gluconate kinase (COG1070; EC 2.7.1.12): KKY_RS16505 (WP_014132519.1, 487 aa)
  D-gluconate + ATP = 6-phospho-D-gluconate + ADP + H(+)
- Gad, Gluconate dehydratase (COG4948; EC 4.2.1.39): KKY_RS12545 (WP_014131735.1, 403 aa), KKY_RS14695 (WP_014132163.1, 359 aa), KKY_RS14700 (WP_014132164.1, 383 aa), KKY_RS14775 (WP_014132180.1, 378 aa)
  D-gluconate = 2-dehydro-3-deoxy-D-gluconate + H2O
- GckA, Glycerate 2-kinase (COG2379; EC 2.7.1.165): KKY_RS11275 (WP_014131477.1, 423 aa)
  (R)-glycerate + ATP = (2R)-2-phosphoglycerate + ADP + H(+)
Not found in this genome: CutA (COG1529), CutB (COG1319), CutC (COG2080), GarK (COG1929)
